Organism: Caballeronia choica. Proteins placed by automatic annotation (unreviewed entries).

Sub-pathway: 1-deoxy-D-xylulose 5-phosphate from D-glyceraldehyde 3-phosphate and pyruvate
Step 1 of 1: 1-deoxy-D-xylulose-5-phosphate synthase (EC 2.2.1.7). Genes: dxs (AWB68_02811, A0A158ILE9)
  D-glyceraldehyde 3-phosphate + pyruvate + H(+) = 1-deoxy-D-xylulose 5-phosphate + CO2 [RHEA:12605]

Pathway: 1-deoxy-D-xylulose 5-phosphate biosynthesis (metabolic intermediate biosynthesis) in Caballeronia choica.
